GDP-L-fucose biosynthesis via de novo pathway in Rhizobium vallis

Class: Nucleotide-sugar biosynthesis. Proteins placed by automatic annotation (unreviewed entries).

Sub-pathway: GDP-L-fucose from GDP-alpha-D-mannose
Step 2 of 2: GDP-L-fucose synthase (EC 1.1.1.271). Genes: fcl (EFQ99_06760, A0A3S0QWK9), fcl (EFQ99_21875, A0A3S0R7J4)
  GDP-beta-L-fucose + NADP(+) = GDP-4-dehydro-alpha-D-rhamnose + NADPH + H(+) [RHEA:18885]
